L-threonine biosynthesis in Kineobactrum sediminis

Class: Amino-acid biosynthesis. Proteins placed by automatic annotation (unreviewed entries).

Sub-pathway: L-threonine from L-aspartate
Step 1 of 5: aspartate kinase (EC 2.7.2.4). Genes: CWI75_15870 (A0A2N5XYT3), CWI75_01235 (A0A2N5Y6I6)
  L-aspartate + ATP = 4-phospho-L-aspartate + ADP [RHEA:23776]
Step 2 of 5: aspartate-semialdehyde dehydrogenase (EC 1.2.1.11). Genes: asd (CWI75_09130, A0A2N5Y2Z7)
  L-aspartate 4-semialdehyde + phosphate + NADP(+) = 4-phospho-L-aspartate + NADPH + H(+) [RHEA:24284]
Step 3 of 5: homoserine dehydrogenase (EC 1.1.1.3). Genes: CWI75_16410 (A0A2N5XYK1)
  L-homoserine + NAD(+) = L-aspartate 4-semialdehyde + NADH + H(+) [RHEA:15757]
Step 5 of 5: threonine synthase (EC 4.2.3.1). Genes: CWI75_16415 (A0A2N5XYJ8)
  O-phospho-L-homoserine + H2O = L-threonine + phosphate [RHEA:10840]
